Tetrahydrofolate biosynthesis in Neptunomonas concharum

Class: Cofactor biosynthesis. Proteins placed by automatic annotation (unreviewed entries).

Sub-pathway: 2-amino-4-hydroxy-6-hydroxymethyl-7,8-dihydropteridine diphosphate from 7,8-dihydroneopterin triphosphate
Step 3 of 4: dihydroneopterin aldolase (EC 4.1.2.25); 7,8-dihydroneopterin epimerase (EC 5.1.99.8). Genes: folB (F0U83_03760, A0A5P1R8D1)
  7,8-dihydroneopterin = 6-hydroxymethyl-7,8-dihydropterin + glycolaldehyde [RHEA:10540]
  7,8-dihydroneopterin = 7,8-dihydromonapterin [RHEA:45328]

Sub-pathway: 7,8-dihydrofolate from 2-amino-4-hydroxy-6-hydroxymethyl-7,8-dihydropteridine diphosphate and 4-aminobenzoate
Step 2 of 2: tetrahydrofolate synthase (EC 6.3.2.17); dihydrofolate synthase (EC 6.3.2.12). Genes: folC (F0U83_09650, A0A5P1RBC7)
  (6S)-5,6,7,8-tetrahydrofolyl-(gamma-L-Glu)(n) + L-glutamate + ATP = (6S)-5,6,7,8-tetrahydrofolyl-(gamma-L-Glu)(n+1) + ADP + phosphate + H(+) [RHEA:10580]
  7,8-dihydropteroate + L-glutamate + ATP = 7,8-dihydrofolate + ADP + phosphate + H(+) [RHEA:23584]
  10-formyltetrahydrofolyl-(gamma-L-Glu)(n) + L-glutamate + ATP = 10-formyltetrahydrofolyl-(gamma-L-Glu)(n+1) + ADP + phosphate + H(+) [RHEA:51904]
  (6R)-5,10-methylenetetrahydrofolyl-(gamma-L-Glu)(n) + L-glutamate + ATP = (6R)-5,10-methylenetetrahydrofolyl-(gamma-L-Glu)(n+1) + ADP + phosphate + H(+) [RHEA:51912]

Sub-pathway: 5,6,7,8-tetrahydrofolate from 7,8-dihydrofolate
Step 1 of 1: dihydrofolate reductase (EC 1.5.1.3). Genes: F0U83_15880 (A0A5P1REK3)
  (6S)-5,6,7,8-tetrahydrofolate + NADP(+) = 7,8-dihydrofolate + NADPH + H(+) [RHEA:15009]

Not placed at a step:
Other members. Genes: folK (F0U83_03765, A0A5P1R9B7), folK (F0U83_15170, A0A5P1RFA0)
